Organism: Rubricoccus marinus. Proteins placed by automatic annotation (unreviewed entries).

Sub-pathway: acetyl-CoA from acetate
Step 1 of 2: acetate kinase (EC 2.7.2.1). Genes: ackA (BSZ36_11705, A0A259U170)
  acetate + ATP = acetyl phosphate + ADP [RHEA:11352]

Pathway: acetyl-CoA biosynthesis (metabolic intermediate biosynthesis) in Rubricoccus marinus.
